Archaeal ribosomal proteins in Halobaculum magnesiiphilum NBRC 109044

Genome GCF_019823105.1 (Euryarchaeota); 24 of 33 orthologous groups present.

- Rpl7Ae, Ribosomal protein L7Ae (RNA K-turn-binding protein) (COG1358): K6T50_RS01360 (WP_159669356.1, 120 aa)
- RPP1A, Ribosomal protein L12E/L44/L45/RPP1/RPP2 (COG2058): K6T50_RS01840 (WP_222607747.1, 116 aa)
- RPL15A, Ribosomal protein L15E (COG1632): K6T50_RS11925 (WP_222606810.1, 196 aa)
- RPL18A, Ribosomal protein L18E (COG1727): K6T50_RS02585 (WP_222607871.1, 118 aa)
- RPL19A, Ribosomal protein L19E (COG2147): K6T50_RS14510 (WP_222607276.1, 153 aa)
- RPL20A, Ribosomal protein L20A (L18A) (COG2157): K6T50_RS09105 (WP_222606305.1, 58 aa)
- RPL21A, Ribosomal protein L21E (COG2139): K6T50_RS01500 (WP_222607686.1, 97 aa)
- RPL24A, Ribosomal protein L24E (COG2075): K6T50_RS01370 (WP_222607662.1, 58 aa)
- RPL31A, Ribosomal protein L31E (COG2097): K6T50_RS09115 (WP_222606307.1, 91 aa)
- Rpl32e, Ribosomal protein L32E (COG1717): K6T50_RS14515 (WP_222607277.1, 237 aa)
- RPL43A, Ribosomal protein L37AE/L43A (COG1997): K6T50_RS11200 (WP_222606674.1, 92 aa)
- RPL37A, Ribosomal protein L37E (COG2126): K6T50_RS01975 (WP_159669710.1, 58 aa)
- RPL39, Ribosomal protein L39E (COG2167): K6T50_RS09120 (WP_073308560.1, 50 aa)
- RPL40A, Ribosomal protein L40E (COG1552): K6T50_RS11955 (WP_222606816.1, 49 aa)
- RPL42A, Ribosomal protein L44E (COG1631): K6T50_RS13695 (WP_073306840.1, 93 aa)
- RPS3A, Ribosomal protein S3AE (COG1890): K6T50_RS00700 (WP_222607541.1, 213 aa)
- RPS4A, Ribosomal protein S4E (COG1471): K6T50_RS14540 (WP_222607282.1, 232 aa)
- RPS6A, Ribosomal protein S6E (S10) (COG2125): K6T50_RS08230 (WP_222606147.1, 156 aa)
- RPS8A, Ribosomal protein S8E (COG2007): K6T50_RS06510 (WP_222608583.1, 124 aa)
- RPS17A, Ribosomal protein S17E (COG1383): K6T50_RS01400 (WP_222607667.1, 64 aa)
- RPS19A, Ribosomal protein S19E (S16A) (COG2238): K6T50_RS07625 (WP_222606044.1, 151 aa)
- RPS24A, Ribosomal protein S24E (COG2004): K6T50_RS09305 (WP_222606338.1, 102 aa)
- RPS27A, Ribosomal protein S27E (COG2051): K6T50_RS13690 (WP_222607126.1, 57 aa)
- RPS28A, Ribosomal protein S28E/S33 (COG2053): K6T50_RS01365 (WP_222607661.1, 74 aa)
Not found in this genome: RPL13 (COG4352), RPL14A (COG2163), RPL30E (COG1911), RPL34A (COG2174), Rpl35A (COG2451), RPS25 (COG4901), RPS26B (COG4830), RPS27ae (COG1998), RPS30 (COG4919)
